Organism: Rattus rattus
Source: Rat Genome Database Pathway Ontology annotations
Evidence codes: ISO sequence orthology

Genes annotated directly: ISO from PID (31):
- Socs3 (suppressor of cytokine signaling 3)
- Crkl (CRK like proto-oncogene, adaptor protein)
- Plcg1 (phospholipase C gamma 1)
- Ptpn6 (protein tyrosine phosphatase non-receptor type 6)
- Epo (erythropoietin)
- Rap1a (RAP1A, member of RAS oncogene family)
- Bcl2l1 (BCL2 like 1)
- Lyn (LYN proto-oncogene, Src family tyrosine kinase)
- Sos1 (SOS Ras/Rac guanine nucleotide exchange factor 1)
- Rapgef1 (Rap guanine nucleotide exchange factor 1)
- Nfkb1 (nuclear factor kappa B subunit 1)
- Hras (HRas proto-oncogene, GTPase)
- Sh2b3 (SH2B adaptor protein 3)
- Mapk8 (mitogen-activated protein kinase 8)
- Mapk14 (mitogen-activated protein kinase 14)
- Shc1 (SHC adaptor protein 1)
- Btk (Bruton tyrosine kinase)
- Stat1 (signal transducer and activator of transcription 1)
- Vav2 (vav guanine nucleotide exchange factor 2)
- Plcg2 (phospholipase C gamma 2)
- Stat5b (signal transducer and activator of transcription 5B)
- Tec (tec protein tyrosine kinase)
- Grb2 (growth factor receptor bound protein 2)
- Jak2 (Janus kinase 2)
- Inpp5d (inositol polyphosphate-5-phosphatase D)
- Ptpn11 (protein tyrosine phosphatase non-receptor type 11)
- Pik3r1 (phosphoinositide-3-kinase regulatory subunit 1)
- Gab1 (GRB2 associated binding protein 1)
- Cbl (Cbl proto-oncogene)
- Irs2 (insulin receptor substrate 2)
- Trpc6 (transient receptor potential cation channel subfamily C member 6)

Pathway: erythropoietin signaling pathway
Erythropoietin (EPO) signaling is crucial for the production of blood cell or erythropoiesis and also plays important roles in wound healing and responses to neural injury. EPO is a glycoprotein hormone and also a cytokine whose receptor belongs to type I cytokine receptor. The pathway engages the Jak-Stat intracellular cascade.
Identifier: PW:0000987
Synonyms: EPO signaling pathway
Parent terms: is a peptide and protein hormone signaling pathway; is a cytokine mediated signaling pathway
